Homologous recombination - Azoarcus olearius BH72
KEGG pathway azo03440
Organism: Azoarcus olearius BH72 (Prokaryotes > Bacteria > Betaproteobacteria > Azoarcus)
The steps and any description are KEGG's general ones. This genome's genes are matched to them by orthology.
Class: Genetic Information Processing > Replication and repair

[Genes]
recJ (azo1505): single-stranded-DNA-specific exonuclease [K07462; EC 3.1.-.-]
ssb (azo3385): single-strand DNA-binding protein [K03111]
recO (azo1644): DNA repair protein RecO (recombination protein O) [K03584]
azo0959: recombination protein RecR [K06187]
recA (azo0507): recombinase A [K03553]
polA (azo3600): DNA polymerase I [K02335; EC 2.7.7.7]
ruvA (azo0602): holliday junction DNA helicase [K03550]
ruvB (azo0601): holliday junction DNA helicase [K03551; EC 5.6.2.4]
ruvC (azo0571): crossover junction endodeoxyribonuclease [K01159; EC 3.1.21.10]
mloB (azo0005): putative restriction modification gene [K03655; EC 5.6.2.4]
recG (azo0477): ATP-dependent DNA helicase [K03655; EC 5.6.2.4]
recB (azo3851): ATP-dependent exoDNAse beta subunit [K03582; EC 3.1.11.5]
recC (azo3858): DNA helicase, ATP-dependent dsDNA/ssDNA exonuclease V subunit, ssDNA endonuclease [K03583; EC 3.1.11.5]
recD (azo3850): DNA helicase, ATP-dependent dsDNA/ssDNA exonuclease V subunit, ssDNA endonuclease [K03581; EC 3.1.11.5]
dnaE1 (azo3208): DNA-directed DNA polymerase. [K02337; EC 2.7.7.7]
dnaN (azo0002): DNA-directed DNA polymerase [K02338; EC 2.7.7.7]
dnaX (azo0957): DNA polymerase III subunit Tau [K02343; EC 2.7.7.7]
holA (azo3217): DNA-directed DNA polymerase [K02340; EC 2.7.7.7]
holB (azo1596): DNA-directed DNA polymerase [K02341; EC 2.7.7.7]
polC (azo0067): DNA-directed DNA polymerase [K02342; EC 2.7.7.7]
dnaQ (azo2054): DNA-directed DNA polymerase [K02342; EC 2.7.7.7]
azo2202: DNA-directed DNA polymerase [K02342; EC 2.7.7.7]
azo2410: DNA polymerase III epsilon chain-like protein [K02342; EC 2.7.7.7]
azo3948: putative DNA-directed polymerase III [K02342; EC 2.7.7.7]
holC (azo2905): DNA-directed DNA polymerase [K02339; EC 2.7.7.7]
priA (azo3978): primosomal protein N' (Replication factor Y) [K04066; EC 5.6.2.4]
priB (azo0719): putative primosomal replication proteinN [K02686]
